Gut microbiome atlas model msp_1023: Glutathione metabolism
Organism: unclassified Candidatus Gastranaerophilales (metagenomic species pangenome msp_1023)
6 reactions.
The model file names no subsystems; reactions are grouped by the subsystem or pathway that their identifiers have in BiGG, VMH, KEGG or MetaCyc, so a group may be only a fragment of its pathway.

- H2O + Cys-Gly <-> Glycine + L-Cysteine in the cytosol. membrane alanyl aminopeptidase (EC 3.4.11.2, 3.4.11.1, 3.4.11.23, 3.4.13.3), no gene assigned.
- ATP + Glycine + gamma-Glutamylcysteine -> ADP + Phosphate + GSH + H+ in the cytosol. gamma-L-Glutamyl-L-cysteine:glycine ligase (ADP-forming) (EC 6.3.2.3), no gene assigned.
- ATP + L-Glutamate + L-Cysteine -> ADP + Phosphate + H+ + gamma-Glutamylcysteine in the cytosol. L-Glutamate:L-cysteine gamma-ligase (ADP-forming) (EC 6.3.2.2), no gene assigned.
- S-Adenosylmethioninamine + Cadaverine -> H+ + 5-Methylthioadenosine + Aminopropylcadaverine in the cytosol. S-adenosylmethioninamine:cadaverine 3-aminopropyltransferase (EC 2.5.1.16), no gene assigned.
- H2O + 2'-Deoxyribonucleoside diphosphate + Tryparedoxin disulfide -> 2 H+ + Ribonucleoside diphosphate + Tryparedoxin in the cytosol. 2'-deoxyribonucleoside-diphosphate:tryparedoxin-disulfide (EC 1.17.4.1), no gene assigned.
- TSH + Ribonucleoside diphosphate -> H2O + TSST + 2'-Deoxyribonucleoside diphosphate in the cytosol. 2'-deoxyribonucleoside-diphosphate:trypanothione-disulfide (EC 1.17.4.1), no gene assigned.